Pathway: Novobiocin biosynthesis - Aggregatibacter segnis
KEGG pathway aseg00401
Organism: Aggregatibacter segnis (Prokaryotes > Bacteria > other Gammaproteobacteria > Aggregatibacter)
Projected from a reference pathway through KEGG orthologs, so not all of it need apply to this organism.
Class: Metabolism > Biosynthesis of other secondary metabolites

Reactions:
- L-Tyrosine <=> 3-(4-Hydroxyphenyl)pyruvate. L-Tyrosine + 2-Oxoglutarate <=> 3-(4-Hydroxyphenyl)pyruvate + L-Glutamate (R00734, EC 2.6.1.1, 2.6.1.9). Catalysed by aspartate aminotransferase: aspC (NCTC10977_01434); histidinol-phosphate aminotransferase: hisC2 (NCTC10977_01823).
- Prephenate => 3-(4-Hydroxyphenyl)pyruvate. Prephenate + NAD+ <=> 3-(4-Hydroxyphenyl)pyruvate + CO2 + NADH + H+ (R01728, EC 1.3.1.12). Catalysed by chorismate mutase / prephenate dehydrogenase: tyrA (NCTC10977_01284).
